A KEGG organism pathway
Organism: Sulfitobacter albidus (Prokaryotes > Bacteria > Alphaproteobacteria > Sulfitobacter)
Genes are placed on KEGG's reference pathway by orthology. The organism may not use every step.

Reactions:
- 1-Acyl-sn-glycerol 3-phosphate => Phosphatidate. Phosphatidate + CoA <=> 1-Acyl-sn-glycerol 3-phosphate + Acyl-CoA (R02241, EC 2.3.1.51). Catalysed by 1-acyl-sn-glycerol-3-phosphate acyltransferase: KDD17_02045.
- Glycerol => sn-Glycerol 3-phosphate. ATP + Glycerol <=> ADP + sn-Glycerol 3-phosphate (R00847, EC 2.7.1.30). Catalysed by glycerol kinase: glpK (KDD17_01370).
- Acyl phosphate + sn-Glycerol 3-phosphate => 1-Acyl-sn-glycerol 3-phosphate. Acyl phosphate + sn-Glycerol 3-phosphate <=> 1-Acyl-sn-glycerol 3-phosphate + Orthophosphate (R12241, EC 2.3.1.275). Catalysed by acyl phosphate:glycerol-3-phosphate acyltransferase: plsY (KDD17_11595).
- Digalactosyl-diacylglycerol => 1,2-Diacyl-3-beta-D-galactosyl-sn-glycerol. Digalactosyl-diacylglycerol + H2O <=> 1,2-Diacyl-3-beta-D-galactosyl-sn-glycerol + D-Galactose (R04470, EC 3.2.1.22). Catalysed by alpha-galactosidase: KDD17_17030.
- D-Glyceraldehyde <=> D-Glycerate. D-Glyceraldehyde + NAD+ + H2O <=> D-Glycerate + NADH + H+ (R01752, EC 1.2.1.3). Catalysed by aldehyde dehydrogenase (NAD+): KDD17_00010, KDD17_02760, KDD17_04265.
- D-Glycerate => 2-Phospho-D-glycerate. D-Glycerate + ATP <=> 2-Phospho-D-glycerate + ADP (R08572, EC 2.7.1.165). Catalysed by glycerate 2-kinase: KDD17_13205.
- Acyl-[acyl-carrier protein] => Acyl phosphate. Acyl-[acyl-carrier protein] + Orthophosphate <=> Acyl phosphate + Acyl-carrier protein (R12240, EC 2.3.1.274). Catalysed by phosphate acyltransferase: plsX (KDD17_07630).

This pathway is Glycerolipid metabolism - Sulfitobacter albidus.
KEGG pathway sual00561
Class: Metabolism > Lipid metabolism
